A KEGG organism pathway
Organism: Peptacetobacter hiranonis (Prokaryotes > Bacteria > Clostridia > Peptacetobacter)
Genes are placed on KEGG's reference pathway by orthology. The organism may not use every step.

[Genes]
* secE (KGNDJEFE_00064): Protein translocase subunit SecE [K03073]
* secG (KGNDJEFE_00625): putative protein-export membrane protein SecG [K03075]
* secY (KGNDJEFE_00031): Protein translocase subunit SecY [K03076]
* KGNDJEFE_00688: hypothetical protein [K03210]
* yidC2 (KGNDJEFE_00186): Membrane protein insertase YidC 2 [K03217]
* secA_1 (KGNDJEFE_00357): Protein translocase subunit SecA [K03070; EC 7.4.2.8]
* secA_2 (KGNDJEFE_00697): Protein translocase subunit SecA [K03070; EC 7.4.2.8]
* ftsY (KGNDJEFE_01537): Signal recognition particle receptor FtsY [K03110]
* ffh (KGNDJEFE_01535): Signal recognition particle protein [K03106; EC 3.6.5.4]

Name of this pathway: Bacterial secretion system - Peptacetobacter hiranonis
KEGG pathway phx03070
Class: Environmental Information Processing > Membrane transport
